Sevir.7G308600 targets
Setaria viridis, PlantRegMap

Method: promoter motif matches that lie in conserved elements or pass the FunTFBS conservation filter

Targets with a functional binding site (FunTFBS) (13):
Sevir.8G049300, Sevir.9G431900, Sevir.9G536200, Sevir.3G000600, Sevir.5G026800, Sevir.4G028100, Sevir.2G388000, Sevir.8G114100, Sevir.8G049400, Sevir.9G063300, Sevir.1G289400, Sevir.1G363100, Sevir.4G018000

Targets with a motif in a conserved element (108):
Sevir.7G327300, Sevir.4G021700, Sevir.9G340700, Sevir.3G015900, Sevir.9G355500, Sevir.2G395700, Sevir.5G214300, Sevir.4G239100, Sevir.1G371800, Sevir.2G395500, Sevir.4G273300, Sevir.2G427900, Sevir.9G163300, Sevir.9G147400, Sevir.1G239900, Sevir.8G027400, Sevir.2G317300, Sevir.5G296400, Sevir.7G256400, Sevir.9G405400, Sevir.7G336300, Sevir.6G205200, Sevir.4G300300, Sevir.9G240400, Sevir.7G169300,
Sevir.3G204200, Sevir.1G325200, Sevir.1G332600, Sevir.2G274900, Sevir.2G316300, Sevir.9G124300, Sevir.7G231800, Sevir.2G310200, Sevir.1G307000, Sevir.3G396000, Sevir.1G207900, Sevir.9G446200, Sevir.9G532000, Sevir.3G143000, Sevir.1G177500, Sevir.4G156600, Sevir.5G236000, Sevir.5G331900, Sevir.7G112200, Sevir.3G143200, Sevir.7G330100, Sevir.1G383400, Sevir.1G069000, Sevir.9G457700, Sevir.8G110100,
Sevir.9G340600, Sevir.9G573000, Sevir.5G336000, Sevir.2G353500, Sevir.9G248700, Sevir.9G015900, Sevir.7G245000, Sevir.5G223100, Sevir.2G071000, Sevir.1G298100, Sevir.5G391400, Sevir.5G184000, Sevir.2G347100, Sevir.1G143600, Sevir.3G143100, Sevir.1G129200, Sevir.4G238000, Sevir.9G503200, Sevir.4G060700, Sevir.3G374100, Sevir.9G374200, Sevir.3G174800, Sevir.9G496400, Sevir.8G148800, Sevir.7G208900,
Sevir.7G072300, Sevir.2G395600, Sevir.5G400000, Sevir.7G111900, Sevir.4G128400, Sevir.9G040400, Sevir.5G371100, Sevir.4G005800, Sevir.9G435400, Sevir.2G310100, Sevir.5G059700, Sevir.4G043800, Sevir.3G129400, Sevir.3G074100, Sevir.8G154600, Sevir.5G424400, Sevir.5G144800, Sevir.5G297900, Sevir.9G465600, Sevir.2G353700, Sevir.1G119300, Sevir.3G134000, Sevir.5G422300, Sevir.7G112300, Sevir.9G435300,
Sevir.1G360100, Sevir.1G112400, Sevir.9G516000, Sevir.6G258800, Sevir.2G331100, Sevir.6G074500, Sevir.9G553000, Sevir.2G350500
